A KEGG organism pathway
Organism: Candidatus Uabimicrobium amorphum (Prokaryotes > Bacteria > Planctomycetota > Uabimicrobium)
Genes are placed on KEGG's reference pathway by orthology. The organism may not use every step.

Reactions
  5-Fluoromuconolactone => 2-Maleylacetate. 5-Fluoromuconolactone + H2O <=> 2-Maleylacetate + Hydrofluoric acid (R08120, EC 3.1.1.45). Catalysed by carboxymethylenebutenolidase: UABAM_02733.
  4-Fluoromuconolactone => 2-Maleylacetate. 4-Fluoromuconolactone + H2O <=> 2-Maleylacetate + Hydrofluoric acid (R08121, EC 3.1.1.45). Catalysed by carboxymethylenebutenolidase: UABAM_02733.

Name of this pathway: Fluorobenzoate degradation - Candidatus Uabimicrobium amorphum
KEGG pathway uam00364
Class: Metabolism > Xenobiotics biodegradation and metabolism
